IMP biosynthesis via de novo pathway in Nocardioides iriomotensis

Class: Purine metabolism. Proteins placed by automatic annotation (unreviewed entries).

Sub-pathway: IMP from 5-formamido-1-(5-phospho-D-ribosyl)imidazole-4-carboxamide
Step 1 of 1: IMP cyclohydrolase (EC 3.5.4.10); phosphoribosylaminoimidazolecarboxamide formyltransferase (EC 2.1.2.3). Genes: purH (ETU37_07050, A0A4V1Z205)
  IMP + H2O = 5-formamido-1-(5-phospho-D-ribosyl)imidazole-4-carboxamide [RHEA:18445]
  (6R)-10-formyltetrahydrofolate + 5-amino-1-(5-phospho-beta-D-ribosyl)imidazole-4-carboxamide = 5-formamido-1-(5-phospho-D-ribosyl)imidazole-4-carboxamide + (6S)-5,6,7,8-tetrahydrofolate [RHEA:22192]

Sub-pathway: N(1)-(5-phospho-D-ribosyl)glycinamide from 5-phospho-alpha-D-ribose 1-diphosphate
Step 1 of 2: amidophosphoribosyltransferase (EC 2.4.2.14). Genes: purF (ETU37_15870, A0A4Q5J028)
  5-phospho-beta-D-ribosylamine + L-glutamate + diphosphate = 5-phospho-alpha-D-ribose 1-diphosphate + L-glutamine + H2O [RHEA:14905]
Step 2 of 2: phosphoribosylamine--glycine ligase (EC 6.3.4.13). Genes: purD (ETU37_15985, A0A4Q5IXF0)
  5-phospho-beta-D-ribosylamine + glycine + ATP = N(1)-(5-phospho-beta-D-ribosyl)glycinamide + ADP + phosphate + H(+) [RHEA:17453]

Sub-pathway: N(2)-formyl-N(1)-(5-phospho-D-ribosyl)glycinamide from N(1)-(5-phospho-D-ribosyl)glycinamide (10-formyl THF route)
Step 1 of 1: phosphoribosylglycinamide formyltransferase 1 (EC 2.1.2.2). Genes: purN (ETU37_07045, A0A4Q5J5I3)
  N(1)-(5-phospho-beta-D-ribosyl)glycinamide + (6R)-10-formyltetrahydrofolate = N(2)-formyl-N(1)-(5-phospho-beta-D-ribosyl)glycinamide + (6S)-5,6,7,8-tetrahydrofolate + H(+) [RHEA:15053]

Sub-pathway: 5-amino-1-(5-phospho-D-ribosyl)imidazole from N(2)-formyl-N(1)-(5-phospho-D-ribosyl)glycinamide
Step 1 of 2: phosphoribosylformylglycinamidine synthase (EC 6.3.5.3). Genes: purL (ETU37_15910, A0A4Q5IX54), purS (ETU37_15935, A0A4Q5IXA9)
  N(2)-formyl-N(1)-(5-phospho-beta-D-ribosyl)glycinamide + L-glutamine + ATP + H2O = 2-formamido-N(1)-(5-O-phospho-beta-D-ribosyl)acetamidine + L-glutamate + ADP + phosphate + H(+) [RHEA:17129]
Step 1 of 2: phosphoribosylformylglycinamidine synthase (EC 6.3.5.3); glutaminase (EC 3.5.1.2). Genes: purQ (ETU37_15930, A0A4Q5J056)
  N(2)-formyl-N(1)-(5-phospho-beta-D-ribosyl)glycinamide + L-glutamine + ATP + H2O = 2-formamido-N(1)-(5-O-phospho-beta-D-ribosyl)acetamidine + L-glutamate + ADP + phosphate + H(+) [RHEA:17129]
  L-glutamine + H2O = L-glutamate + NH4(+) [RHEA:15889]
Step 2 of 2: phosphoribosylformylglycinamidine cyclo-ligase (EC 6.3.3.1). Genes: purM (ETU37_15865, A0A4Q5IZJ6)
  2-formamido-N(1)-(5-O-phospho-beta-D-ribosyl)acetamidine + ATP = 5-amino-1-(5-phospho-beta-D-ribosyl)imidazole + ADP + phosphate + H(+) [RHEA:23032]

Sub-pathway: 5-amino-1-(5-phospho-D-ribosyl)imidazole-4-carboxylate from 5-amino-1-(5-phospho-D-ribosyl)imidazole (N5-CAIR route)
Step 1 of 2: 5-(carboxyamino)imidazole ribonucleotide synthase (EC 6.3.4.18). Genes: purK (ETU37_07510, A0A4Q5J2I3)
  5-amino-1-(5-phospho-beta-D-ribosyl)imidazole + hydrogencarbonate + ATP = 5-carboxyamino-1-(5-phospho-D-ribosyl)imidazole + ADP + phosphate + 2 H(+) [RHEA:19317]
Step 2 of 2: 5-(carboxyamino)imidazole ribonucleotide mutase (EC 5.4.99.18). Genes: purE (ETU37_07515, A0A4Q5J3D2)
  5-carboxyamino-1-(5-phospho-D-ribosyl)imidazole + H(+) = 5-amino-1-(5-phospho-D-ribosyl)imidazole-4-carboxylate [RHEA:13193]

Sub-pathway: 5-amino-1-(5-phospho-D-ribosyl)imidazole-4-carboxamide from 5-amino-1-(5-phospho-D-ribosyl)imidazole-4-carboxylate
Step 1 of 2: phosphoribosylaminoimidazolesuccinocarboxamide synthase (EC 6.3.2.6). Genes: purC (ETU37_15945, A0A4Q5IXE5)
  5-amino-1-(5-phospho-D-ribosyl)imidazole-4-carboxylate + L-aspartate + ATP = (2S)-2-[5-amino-1-(5-phospho-beta-D-ribosyl)imidazole-4-carboxamido]succinate + ADP + phosphate + 2 H(+) [RHEA:22628]
Step 2 of 2: adenylosuccinate lyase (EC 4.3.2.2). Genes: ETU37_15980 (A0A4Q5J063)
  N(6)-(1,2-dicarboxyethyl)-AMP = fumarate + AMP [RHEA:16853]
  (2S)-2-[5-amino-1-(5-phospho-beta-D-ribosyl)imidazole-4-carboxamido]succinate = 5-amino-1-(5-phospho-beta-D-ribosyl)imidazole-4-carboxamide + fumarate [RHEA:23920]

Sub-pathway: formate from 10-formyl-5,6,7,8-tetrahydrofolate
Step 1 of 1: formyltetrahydrofolate deformylase (EC 3.5.1.10). Genes: purU (ETU37_18965, A0A4Q5IV91)
  (6R)-10-formyltetrahydrofolate + H2O = (6S)-5,6,7,8-tetrahydrofolate + formate + H(+) [RHEA:19833]
